# Leptospira borgpetersenii FMAS_AP3

Carbohydrate-active enzymes of this genome, by CAZy family (locus or protein name [GenBank protein]).
Taxonomy ID: 174
Lineage: cellular organisms; Bacteria; Pseudomonadati; Spirochaetota; Leptospiria; Leptospirales; Leptospiraceae; Leptospira
Glycoside Hydrolases (GH) in 13 proteins; GlycosylTransferases (GT) in 51 proteins; Carbohydrate Esterases (CE) in 1 proteins; Carbohydrate-Binding Modules (CBM) in 6 proteins

GH3
  FH591_09715 [QVK62808.1]
GH5
  FH591_16175 [QVK65363.1]
GH13
  FH591_05025 [QVK64667.1]
GH18
  FH591_07700 [QVK62445.1]
  FH591_11285 [QVK63074.1]
GH23
  FH591_04640 [QVK64600.1]
  FH591_11655 [QVK63133.1]
  FH591_16335 [QVK65391.1]
GH36
  FH591_03860 [QVK64466.1]
GH42
  FH591_00145 [QVK63822.1]
GH171
  FH591_08715 [QVK62628.1]
  FH591_11310 [QVK63078.1]
GHnc
  FH591_15035 [QVK63721.1]
GT2
  FH591_06395 [QVK64903.1]
  FH591_01860 [QVK64120.1]
  FH591_06360 [QVK64896.1]
  FH591_03770 [QVK64450.1]
  FH591_06260 [QVK64876.1]
  FH591_08970 [QVK62673.1]
  FH591_12275 [QVK65305.1]
  FH591_06400 [QVK64904.1]
  FH591_06355 [QVK64895.1]
  FH591_03585 [QVK64419.1]
  FH591_03535 [QVK64409.1]
  FH591_06060 [QVK64838.1]
  FH591_08515 [QVK62590.1]
  FH591_05260 [QVK64705.1]
  FH591_10505 [QVK62940.1]
  FH591_12285 [QVK63245.1]
  FH591_06390 [QVK64902.1]
  FH591_08850 [QVK65259.1]
  FH591_06365 [QVK64897.1]
GT4
  FH591_15840 [QVK65545.1]
  FH591_00845 [QVK63940.1]
  FH591_00835 [QVK63938.1]
  FH591_15095 [QVK63733.1]
  FH591_06290 [QVK64882.1]
  FH591_00840 [QVK63939.1]
  FH591_08165 [QVK62524.1]
  FH591_01715 [QVK64092.1]
  FH591_07435 [QVK65091.1]
  FH591_06310 [QVK64886.1]
  FH591_13135 [QVK63386.1]
GT9
  FH591_05320 [QVK64716.1]
  FH591_08155 [QVK62522.1]
GT19
  FH591_03880 (LpxB) [QVK64469.1]
GT26
  FH591_08870 [QVK62653.1]
GT28
  FH591_02390 [QVK64212.1]
GT30
  FH591_05085 (fragment) [QVK64677.1]
  FH591_05095 [QVK64679.1]
GT51
  FH591_04755 [QVK64615.1]
  FH591_08090 (PbpC) [QVK62510.1]
  FH591_01455 [QVK64048.1]
  FH591_13675 [QVK63483.1]
  FH591_13380 [QVK63429.1]
  FH591_01225 [QVK65149.1]
GT89
  FH591_02370 [QVK64209.1]
  FH591_08910 [QVK62661.1]
GT119
  FH591_05585 (RodA) [QVK64762.1]
  FH591_02395 [QVK64213.1]
GT121
  FH591_08160 [QVK62523.1]
  FH591_08520 [QVK62591.1]
GTnc
  FH591_06340 [QVK64892.1]
  FH591_15845 [QVK65546.1]
CE11
  FH591_07465 [QVK65096.1]
CBM50
  FH591_07170 [QVK65236.1]
  FH591_11175 [QVK63058.1]
  FH591_01945 [QVK64134.1]
  FH591_14540 [QVK63631.1]
CBM50+CBM50
  FH591_01465 [QVK64050.1]
CBMnc
  FH591_06825 [QVK64979.1]